cyanate degradation

Organism: Volvox carteri
Source: VcarteriCyc enzyme list, placed on PMN pathways by enzyme name (computationally predicted pathway/genome database)

Identifier: CYANCAT-PWY
Synonyms: cyanate catabolism
Pathway class: Detoxification; Nitrogen Compound Metabolism
Evidence in the reference record: experimental

Summary (from the reference record of this pathway):
General background: The catabolic activities involved in the degradation of cyanate in plants correspond to the outlined pathway in microorganisms [PMID 12232176]. The first enzyme, catalyzing the hydratation of cyanate to form the intermediate carbamate and final products ammonia and carbon dioxide (former EC 4.3.99.1 has been changed to the present EC 4.2.1.104) has not yet been identified in Arabidopsis. The second step catalyzed by carbonic anhydrase (syn. carbonate dehydratase - EC 4.2.1.1) comprises the reversible hydration of CO2 to bicarbonate, a reaction underlying many diverse physiological processes [PMID 8673298]. About the pathway: Carbonic anhydrases (CA's) in plants are divided into three groups, α-CA, β-CA and γ-CA. Carbon anhydrases are zinc metalloenzymes representing one of the most abundant soluble proteins in leaves of higher plants. Although identified in the three domains of life: archaea, bacteria and plants, underlining their vital metabolic importance, none of the carbonic anhydrases have been characterized in plants on a biochemical basis. However, their various functions exceeding the mere detoxification of cyanate has been the late focus in research elucidating the catalytic function [PMID 12147257] and role of CA's in plant metabolism. To date eight α-CAs, six β-CAs [PMID 17407539] and three γ-CAs (plus two γ-CA like proteins) [PMID 15604675] [PMID 16407270] have been identified in Arabidopsis thaliana. The familie of β-CA, restricted to plants and other eucaryotes [PMID 8673298] has been found to be involved in maintaining the supply of CO2 for Rubisco in the chloroplast [PMID 1463847] [PMID 8029363] or as a cytosolic enzyme catalyzing bicarbonate synthesis to feed the PEP carboxylase [PMID 7520589]. Β-carbonic anhydrases are targeted toward chloroplast (βCA1, βCA5), cytosol (β-CA2, β-CA3), plasma membrane (β-CA4) and mitochondria (β-CA6). This targeting and specific induced expression of those genes indicates that β-CA's play particular roles in the various compartments, tissues and organs of plants [PMID 17407539]. The γ-CA's, including the γ-CA like proteins have been demonstrated to be part of the complex of mitochondrial complex I [PMID 15821992] forming one out of three subcomplexes, i.e. the spherical extra matrix domain [PMID 16407270].

Reaction steps:
1. carbamate + 2 H+ => CO2 + ammonium (EC 4.2.1.104; RXN0-5222; spontaneous)
   follows step 3
2. CO2 + H2O <=> hydrogen carbonate + H+ (EC 4.2.1.1; RXN0-5224)
   enzyme: carbonic anhydrase, encoded by Vocar.0034s0089, Vocar.0011s0335, Vocar.0021s0089, Vocar.0013s0302, Vocar.0025s0010, Vocar.0025s0008, Vocar.0025s0011
3. cyanate + hydrogen carbonate + H+ => carbamate + CO2 (EC 4.2.1.104; R524-RXN)
   no enzyme is linked to this step in the database

Genes (7): Vocar.0034s0089, Vocar.0011s0335, Vocar.0021s0089, Vocar.0013s0302, Vocar.0025s0010, Vocar.0025s0008, Vocar.0025s0011
